One subsystem of 16bestgem Fragilariopsis cylindrus, a genome-scale metabolic model of Fragilariopsis cylindrus: 3 reactions and 4 genes.

- a CDP-diacylglycerol + myo-inositol => a 1-phosphatidyl-1D-myo-inositol + CMP + H+ in the cytosol. CDP-diacylglycerol--inositol 3-phosphatidyltransferase, encoded by FRACYDRAFT_212958.
- a CDP-diacylglycerol + L-serine => CMP + a phosphatidylserine + H+ in the cytosol. CDP-diacylglycerol-L-serine O-phosphatidyltransferase, encoded by FRACYDRAFT_267895.
- a phosphatidylethanolamine + L-serine <=> a phosphatidylserine + ethanolamine in the cytosol. L-1-phosphatidylethanolamine:L-serine phosphatidyltransferase, encoded by (FRACYDRAFT_192057) or (FRACYDRAFT_159386).

Subsystem: superpathway of phospholipid biosynthesis II (plants)